Integrin signaling - Henckelia pumila
KEGG pathway hpum04518
Organism: Henckelia pumila (Eukaryotes > Plants > Eudicots > African violet family)
Genes are placed on KEGG's reference pathway by orthology. The organism may not use every step.
Only part of this genome's gene assignments is listed here.

Interactions and regulation (reference wiring, genes placed by orthology):
Key: -> activation, -| inhibition, => induced expression, =| repressed expression, --- binding, -+- dissociation, ..> indirect effect, -/- lost interaction, ... state change.
140879458 [ILK] -| 140865848 [GSK3B]/140894527 [GSK3B] (phosphorylation)

Genes:
140865848: shaggy-related protein kinase kappa isoform X1 [K03083; EC 2.7.11.26]
140894527: shaggy-related protein kinase kappa-like [K03083; EC 2.7.11.26]
140893390: rac-like GTP-binding protein RHO1 [K04392]
140879458: serine/threonine-protein kinase 12-like [K06272; EC 2.7.11.1]
140881919: serine/threonine-protein kinase TOR [K07203; EC 2.7.11.1]
